Pyruvate fermentation to lactate in Sinorhizobium glycinis

Class: Fermentation. Proteins placed by automatic annotation (unreviewed entries).

Sub-pathway: (S)-lactate from pyruvate
Step 1 of 1: L-lactate dehydrogenase (EC 1.1.1.27). Genes: ldh (AU381_03470, A0A178Y075)
  (S)-lactate + NAD(+) = pyruvate + NADH + H(+) [RHEA:23444]
